Pathway: Nucleotide excision repair - Desulfomarina profundi
KEGG pathway dbk03420
Organism: Desulfomarina profundi (Prokaryotes > Bacteria > Thermodesulfobacteriota > Desulfomarina)
Derived from the reference map by orthology, which does not show that the pathway is active here.
Only part of this genome's gene assignments is listed here.
Class: Genetic Information Processing > Replication and repair

[Genes]
- ligA (DGMP_28080): DNA ligase [K01972; EC 6.5.1.2]
- polA (DGMP_03740): DNA polymerase [K02335; EC 2.7.7.7]
- DGMP_02030: hypothetical protein [K03657; EC 5.6.2.4]
- uvrd (DGMP_07400): DNA helicase [K03657; EC 5.6.2.4]
- uvrA (DGMP_29880): excinuclease ABC subunit A [K03701]
- uvrB (DGMP_08440): excinuclease ABC subunit B [K03702]
- uvrC (DGMP_09570): excinuclease ABC subunit C [K03703]
